A6IYC0
Organism: Rattus norvegicus (translated from human by orthology)
Evidence: text mining, prediction, high-throughput screens or automatic expansion of pathway diagrams; not curated as such by hand
Identifier: A6IYC0

Text-mined or predicted regulation:
1. Transcription factors without a cited paper, each regulates transcription of A6IYC0: A0A8I5ZMQ8, A6KC47, E2f4, Egr1, Esr1, Ets1, Foxa1, Gata3, Hnf4a, Tfap2c [PAZAR, DoRothEA confidence D]